Organism: Flavobacterium psychrophilum JIP02/86. Proteins placed by automatic annotation (unreviewed entries).

Sub-pathway: 1-deoxy-D-xylulose 5-phosphate from D-glyceraldehyde 3-phosphate and pyruvate
Step 1 of 1: 1-deoxy-D-xylulose-5-phosphate synthase (EC 2.2.1.7). Genes: dxs (FP0279, A6GWC0)
  D-glyceraldehyde 3-phosphate + pyruvate + H(+) = 1-deoxy-D-xylulose 5-phosphate + CO2 [RHEA:12605]

Pathway: 1-deoxy-D-xylulose 5-phosphate biosynthesis (metabolic intermediate biosynthesis) in Flavobacterium psychrophilum JIP02/86.
